# Integrated stress response (ISR) signaling pathway - Burkholderia territorii
KEGG pathway btei04156
Organism: Burkholderia territorii (Prokaryotes > Bacteria > Betaproteobacteria > Burkholderia)
Derived from the reference map by orthology, which does not show that the pathway is active here.
Class: Cellular Processes > Cell growth and death

Genes:
  WS51_22105: molecular chaperone HtpG [K04079]
  WS51_02935: tRNA-Met [K14230]
  WS51_18065: tRNA-Met [K14230]
  WS51_21060: tRNA-Met [K14230]
  WS51_23695: tRNA-Met [K14230]
  dnaK (WS51_14050): molecular chaperone DnaK [K04043]
  groEL (WS51_06565): molecular chaperone GroEL [K04077; EC 5.6.1.7]
  groEL (WS51_14560): molecular chaperone GroEL [K04077; EC 5.6.1.7]
  groEL (WS51_27905): molecular chaperone GroEL [K04077; EC 5.6.1.7]
  WS51_23855: gamma-glutamylcyclotransferase [K07232; EC 4.3.2.7]
